One subsystem of EMBL GEMs Marinobacter mobilis CGMCC 1 7059, a genome-scale metabolic model of Marinobacter mobilis CGMCC 1 7059: 7 reactions and 9 genes.
The model file names no subsystems; reactions are grouped by the subsystem or pathway that their identifiers have in BiGG, VMH, KEGG or MetaCyc, so a group may be only a fragment of its pathway.

reaction | equation | compartment | EC | gene rule | PMID
D-serine dehydrogenase | NADP+ + D-Serine <=> 2-Aminomalonate semialdehyde + H+ + NADPH | cytosol | - | WP_091812186.1 | -
L-serine dehydrogenase | NADP+ + L-Serine <=> 2-Aminomalonate semialdehyde + H+ + NADPH | cytosol | 1.1.1.276 | WP_091812186.1 or WP_091812281.1 | -
Phosphoglycerate dehydrogenase | 3-Phospho-D-glycerate + NAD+ => 3-Phosphohydroxypyruvate + H+ + NADH | cytosol | 1.1.1.95 | WP_091811669.1 | -
Phosphoserine transaminase | 3-Phosphohydroxypyruvate + L-Glutamate => 2-Oxoglutarate + O-Phospho-L-serine | cytosol | 2.6.1.52 | WP_091813884.1 | -
Phosphoserine phosphatase (L-serine) | H2O + O-Phospho-L-serine => Phosphate + L-Serine | cytosol | 3.1.3.3 | WP_091811258.1 or WP_091811838.1 or WP_091815452.1 or WP_091817367.1 | -
Glycine hydroxymethyltransferase, reversible | L-Serine + 5,6,7,8-Tetrahydrofolate <=> Glycine + H2O + 5,10-Methylenetetrahydrofolate | cytosol | 2.1.2.1 | WP_091815544.1 | -
Glycine C-acetyltransferase | Acetyl-CoA + Glycine <=> L-2-Amino-3-oxobutanoate + CoA | cytosol | 2.3.1.37 | - | -

Genes: WP_091812186.1, WP_091815544.1, WP_091812281.1, WP_091811669.1, WP_091813884.1, WP_091811258.1, WP_091811838.1, WP_091815452.1, WP_091817367.1

Subsystem: Glycine and Serine Metabolism